Chlorophyll biosynthesis in Ruegeria profundi

Class: Porphyrin-containing compound metabolism. Proteins placed by automatic annotation (unreviewed entries).

Member: magnesium-protoporphyrin IX monomethyl ester (oxidative) cyclase (EC 1.14.13.81). Genes: acsF (AVO44_06420, A0A0X3TVT4)
  Mg-protoporphyrin IX 13-monomethyl ester + 3 NADPH + 3 O2 + 2 H(+) = 3,8-divinyl protochlorophyllide a + 3 NADP(+) + 5 H2O [RHEA:33235]
